Organism: Telmatospirillum siberiense. Proteins placed by automatic annotation (unreviewed entries).

Sub-pathway: FMN from riboflavin (ATP route)
Step 1 of 1: riboflavin kinase (EC 2.7.1.26); FAD synthase (EC 2.7.7.2). Genes: CWS72_23820 (A0A2N3PNQ5)
  riboflavin + ATP = FMN + ADP + H(+) [RHEA:14357]
  FMN + ATP + H(+) = FAD + diphosphate [RHEA:17237]

Pathway: FMN biosynthesis (cofactor biosynthesis) in Telmatospirillum siberiense.
